A KEGG organism pathway
Organism: Pseudarthrobacter phenanthrenivorans (Prokaryotes > Bacteria > Actinomycetota > Pseudarthrobacter)
Projected from a reference pathway through KEGG orthologs, so not all of it need apply to this organism.

Reaction sequence 1 (genes listed for only part of it)
Step 1: L-Leucine <=> 4-Methyl-2-oxopentanoate. L-Leucine + 2-Oxoglutarate <=> 4-Methyl-2-oxopentanoate + L-Glutamate (R01090, EC 2.6.1.42). Catalysed by branched-chain amino acid aminotransferase: Asphe3_23970.
Step 2: 4-Methyl-2-oxopentanoate + Enzyme N6-(lipoyl)lysine => [Dihydrolipoyllysine-residue (2-methylpropanoyl)transferase] S-(3-methylbutanoyl)dihydrolipoyllysine. 4-Methyl-2-oxopentanoate + Thiamin diphosphate <=> 3-Methyl-1-hydroxybutyl-ThPP + CO2 (R07601, EC 1.2.4.4). Catalysed by 2-oxoisovalerate dehydrogenase E1 component subunit alpha: Asphe3_13720, Asphe3_30530, Asphe3_38510; 2-oxoisovalerate dehydrogenase E1 component subunit beta: Asphe3_13730, Asphe3_30520, Asphe3_38500. Then: 3-Methyl-1-hydroxybutyl-ThPP + Enzyme N6-(lipoyl)lysine <=> [Dihydrolipoyllysine-residue (2-methylpropanoyl)transferase] S-(3-methylbutanoyl)dihydrolipoyllysine + Thiamin diphosphate (R07602, EC 1.2.4.4). Catalysed by 2-oxoisovalerate dehydrogenase E1 component subunit alpha: Asphe3_13720, Asphe3_30530, Asphe3_38510; 2-oxoisovalerate dehydrogenase E1 component subunit beta: Asphe3_13730, Asphe3_30520, Asphe3_38500.
Step 3: [Dihydrolipoyllysine-residue (2-methylpropanoyl)transferase] S-(3-methylbutanoyl)dihydrolipoyllysine => 3-Methylbutanoyl-CoA + Enzyme N6-(dihydrolipoyl)lysine. 3-Methylbutanoyl-CoA + Enzyme N6-(dihydrolipoyl)lysine <=> CoA + [Dihydrolipoyllysine-residue (2-methylpropanoyl)transferase] S-(3-methylbutanoyl)dihydrolipoyllysine (R04097, EC 2.3.1.168). Catalysed by 2-oxoisovalerate dehydrogenase E2 component (dihydrolipoyl transacylase): Asphe3_13740, Asphe3_30510, Asphe3_38490.
Step 4: Enzyme N6-(dihydrolipoyl)lysine => Enzyme N6-(lipoyl)lysine. Enzyme N6-(dihydrolipoyl)lysine + NAD+ <=> Enzyme N6-(lipoyl)lysine + NADH + H+ (R07618, EC 1.8.1.4). Catalysed by dihydrolipoyl dehydrogenase: Asphe3_15880.
Step 5: From the product of step 3: 3-Methylbutanoyl-CoA => 3-Methylcrotonyl-CoA. Reaction R04095. No gene is listed for this step.
Step 6: 3-Methylcrotonyl-CoA => 3-Methylglutaconyl-CoA. ATP + 3-Methylcrotonyl-CoA + HCO3- <=> ADP + Orthophosphate + 3-Methylglutaconyl-CoA (R04138, EC 6.4.1.4). Catalysed by 3-methylcrotonyl-CoA carboxylase alpha subunit: Asphe3_13770; 3-methylcrotonyl-CoA carboxylase beta subunit: Asphe3_13760.
Step 7: 3-Methylglutaconyl-CoA <=> (S)-3-Hydroxy-3-methylglutaryl-CoA. Reaction R02085. No gene is listed for this step.
Step 8: (S)-3-Hydroxy-3-methylglutaryl-CoA => Acetoacetate. Reaction R01360. No gene is listed for this step.

Further reactions
* Propanoyl-CoA => (S)-Methylmalonyl-CoA. ATP + Propanoyl-CoA + HCO3- <=> ADP + Orthophosphate + (S)-Methylmalonyl-CoA (R01859, EC 6.4.1.3). Catalysed by propionyl-CoA carboxylase beta subunit: Asphe3_12900; acetyl-CoA/propionyl-CoA/long-chain acyl-CoA carboxylase, biotin carboxylase, biotin carboxyl carrier protein: Asphe3_06680, Asphe3_12820; acyl-CoA carboxylase epsilon subunit: Asphe3_12890.
* 3-Methyl-2-oxobutanoic acid + Thiamin diphosphate => 2-Methyl-1-hydroxypropyl-ThPP. 3-Methyl-2-oxobutanoic acid + Thiamin diphosphate <=> 2-Methyl-1-hydroxypropyl-ThPP + CO2 (R07599, EC 1.2.4.4). Catalysed by 2-oxoisovalerate dehydrogenase E1 component subunit alpha: Asphe3_13720, Asphe3_30530, Asphe3_38510; 2-oxoisovalerate dehydrogenase E1 component subunit beta: Asphe3_13730, Asphe3_30520, Asphe3_38500.
* 2-Methyl-1-hydroxypropyl-ThPP + Enzyme N6-(lipoyl)lysine <=> [Dihydrolipoyllysine-residue (2-methylpropanoyl)transferase] S-(2-methylpropanoyl)dihydrolipoyllysine + Thiamin diphosphate (R07600, EC 1.2.4.4). Catalysed by 2-oxoisovalerate dehydrogenase E1 component subunit alpha: Asphe3_13720, Asphe3_30530, Asphe3_38510; 2-oxoisovalerate dehydrogenase E1 component subunit beta: Asphe3_13730, Asphe3_30520, Asphe3_38500.
* (S)-3-Methyl-2-oxopentanoic acid + Thiamin diphosphate => 2-Methyl-1-hydroxybutyl-ThPP. (S)-3-Methyl-2-oxopentanoic acid + Thiamin diphosphate <=> 2-Methyl-1-hydroxybutyl-ThPP + CO2 (R07603, EC 1.2.4.4). Catalysed by 2-oxoisovalerate dehydrogenase E1 component subunit alpha: Asphe3_13720, Asphe3_30530, Asphe3_38510; 2-oxoisovalerate dehydrogenase E1 component subunit beta: Asphe3_13730, Asphe3_30520, Asphe3_38500.
* Enzyme N6-(lipoyl)lysine + 2-Methyl-1-hydroxybutyl-ThPP => [Dihydrolipoyllysine-residue (2-methylpropanoyl)transferase] S-(2-methylbutanoyl)dihydrolipoyllysine + Thiamin diphosphate. 2-Methyl-1-hydroxybutyl-ThPP + Enzyme N6-(lipoyl)lysine <=> [Dihydrolipoyllysine-residue (2-methylpropanoyl)transferase] S-(2-methylbutanoyl)dihydrolipoyllysine + Thiamin diphosphate (R07604, EC 1.2.4.4). Catalysed by 2-oxoisovalerate dehydrogenase E1 component subunit alpha: Asphe3_13720, Asphe3_30530, Asphe3_38510; 2-oxoisovalerate dehydrogenase E1 component subunit beta: Asphe3_13730, Asphe3_30520, Asphe3_38500.
* [Dihydrolipoyllysine-residue (2-methylpropanoyl)transferase] S-(2-methylbutanoyl)dihydrolipoyllysine => (S)-2-Methylbutanoyl-CoA + Enzyme N6-(dihydrolipoyl)lysine. (S)-2-Methylbutanoyl-CoA + Enzyme N6-(dihydrolipoyl)lysine <=> CoA + [Dihydrolipoyllysine-residue (2-methylpropanoyl)transferase] S-(2-methylbutanoyl)dihydrolipoyllysine (R03174, EC 2.3.1.168). Catalysed by 2-oxoisovalerate dehydrogenase E2 component (dihydrolipoyl transacylase): Asphe3_13740, Asphe3_30510, Asphe3_38490.
* (S)-2-Methylbutanoyl-CoA => 2-Methylbut-2-enoyl-CoA. (S)-2-Methylbutanoyl-CoA + Acceptor <=> 2-Methylbut-2-enoyl-CoA + Reduced acceptor (R03172, EC 1.3.8.5). Catalysed by short-chain 2-methylacyl-CoA dehydrogenase: Asphe3_13780.
* 2-Methylbut-2-enoyl-CoA => (2S,3S)-3-Hydroxy-2-methylbutanoyl-CoA. (2S,3S)-3-Hydroxy-2-methylbutanoyl-CoA <=> 2-Methylbut-2-enoyl-CoA + H2O (R04204, EC 4.2.1.17). Catalysed by enoyl-CoA hydratase: Asphe3_05250.
* 2-Methylacetoacetyl-CoA => Propanoyl-CoA + Acetyl-CoA. Propanoyl-CoA + Acetyl-CoA <=> CoA + 2-Methylacetoacetyl-CoA (R00927, EC 2.3.1.16). Catalysed by acetyl-CoA acyltransferase: Asphe3_16280.
* Acetyl-CoA <=> Acetoacetyl-CoA. 2 Acetyl-CoA <=> CoA + Acetoacetyl-CoA (R00238, EC 2.3.1.16, 2.3.1.9). Catalysed by acetyl-CoA C-acetyltransferase: Asphe3_05390, Asphe3_18290, Asphe3_18660, Asphe3_28310; acetyl-CoA acyltransferase: Asphe3_16280.
* [Dihydrolipoyllysine-residue (2-methylpropanoyl)transferase] S-(2-methylpropanoyl)dihydrolipoyllysine => 2-Methylpropanoyl-CoA + Enzyme N6-(dihydrolipoyl)lysine. 2-Methylpropanoyl-CoA + Enzyme N6-(dihydrolipoyl)lysine <=> CoA + [Dihydrolipoyllysine-residue (2-methylpropanoyl)transferase] S-(2-methylpropanoyl)dihydrolipoyllysine (R02662, EC 2.3.1.168). Catalysed by 2-oxoisovalerate dehydrogenase E2 component (dihydrolipoyl transacylase): Asphe3_13740, Asphe3_30510, Asphe3_38490.
* 2-Methylpropanoyl-CoA => 2-Methylprop-2-enoyl-CoA. 2-Methylpropanoyl-CoA + Acceptor <=> 2-Methylprop-2-enoyl-CoA + Reduced acceptor (R02661, EC 1.3.8.5). Catalysed by short-chain 2-methylacyl-CoA dehydrogenase: Asphe3_13780.
* 2-Methylprop-2-enoyl-CoA => (S)-3-Hydroxyisobutyryl-CoA. 2-Methylprop-2-enoyl-CoA + H2O <=> (S)-3-Hydroxyisobutyryl-CoA (R04224, EC 4.2.1.17). Catalysed by enoyl-CoA hydratase: Asphe3_05250.
* (S)-3-Hydroxyisobutyrate <=> (S)-Methylmalonate semialdehyde. (S)-3-Hydroxyisobutyrate + NAD+ <=> (S)-Methylmalonate semialdehyde + NADH + H+ (R05066, EC 1.1.1.31). Catalysed by 3-hydroxyisobutyrate dehydrogenase: Asphe3_04100, Asphe3_05240, Asphe3_13310.
* (S)-Methylmalonate semialdehyde => Methylmalonate. (S)-Methylmalonate semialdehyde + NAD+ + H2O <=> Methylmalonate + NADH + H+ (R03869, EC 1.2.1.3). Catalysed by aldehyde dehydrogenase (NAD+): Asphe3_17620.
* 3-Methylcrotonyl-CoA <=> 3-Hydroxyisovaleryl-CoA. 3-Hydroxyisovaleryl-CoA <=> 3-Methylcrotonyl-CoA + H2O (R04137, EC 4.2.1.17). Catalysed by enoyl-CoA hydratase: Asphe3_05250.
* Acetoacetate <=> Acetoacetyl-CoA. Succinyl-CoA + Acetoacetate <=> Succinate + Acetoacetyl-CoA (R00410, EC 2.8.3.5). Catalysed by 3-oxoacid CoA-transferase subunit B: Asphe3_05400, Asphe3_13800.
* L-Valine <=> 3-Methyl-2-oxobutanoic acid. L-Valine + 2-Oxoglutarate <=> 3-Methyl-2-oxobutanoic acid + L-Glutamate (R01214, EC 2.6.1.42). Catalysed by branched-chain amino acid aminotransferase: Asphe3_23970.
* 2-Methyl-3-oxopropanoate => Propanoyl-CoA. 2-Methyl-3-oxopropanoate + CoA + NAD+ <=> Propanoyl-CoA + CO2 + NADH + H+ (R00922, EC 1.2.1.27). Catalysed by malonate-semialdehyde dehydrogenase (acetylating) / methylmalonate-semialdehyde dehydrogenase: Asphe3_05220, Asphe3_08620, Asphe3_13320.
* L-Isoleucine <=> (S)-3-Methyl-2-oxopentanoic acid. L-Isoleucine + 2-Oxoglutarate <=> (S)-3-Methyl-2-oxopentanoic acid + L-Glutamate (R02199, EC 2.6.1.42). Catalysed by branched-chain amino acid aminotransferase: Asphe3_23970.
* L-3-Aminoisobutanoate <=> (S)-Methylmalonate semialdehyde. L-3-Aminoisobutanoate + 2-Oxoglutarate <=> (S)-Methylmalonate semialdehyde + L-Glutamate (R04188, EC 2.6.1.22). Catalysed by 4-aminobutyrate aminotransferase / (S)-3-amino-2-methylpropionate transaminase / 5-aminovalerate transaminase: Asphe3_29250.

Other genes on the map
* Asphe3_05410: 3-oxoacid CoA-transferase,
* Asphe3_13790: 3-oxoacid CoA-transferase,

Name of this pathway: Valine, leucine and isoleucine degradation - Pseudarthrobacter phenanthrenivorans
KEGG pathway apn00280
Class: Metabolism > Amino acid metabolism
